L-threonine biosynthesis in Oceanispirochaeta crateris

Class: Amino-acid biosynthesis. Proteins placed by automatic annotation (unreviewed entries).

Sub-pathway: L-threonine from L-aspartate
Step 1 of 5: aspartate kinase (EC 2.7.2.4). Genes: EXM22_17290 (A0A5C1QNW2)
  L-aspartate + ATP = 4-phospho-L-aspartate + ADP [RHEA:23776]
Step 2 of 5: aspartate-semialdehyde dehydrogenase (EC 1.2.1.11). Genes: asd (EXM22_01280, A0A5C1QH80), asd (EXM22_17285, A0A5C1QUB5)
  L-aspartate 4-semialdehyde + phosphate + NADP(+) = 4-phospho-L-aspartate + NADPH + H(+) [RHEA:24284]
Step 3 of 5: homoserine dehydrogenase (EC 1.1.1.3). Genes: EXM22_16475 (A0A5C1QQ60)
  L-homoserine + NADP(+) = L-aspartate 4-semialdehyde + NADPH + H(+) [RHEA:15761]
Step 5 of 5: threonine synthase (EC 4.2.3.1). Genes: EXM22_14240 (A0A5C1QN24)
  O-phospho-L-homoserine + H2O = L-threonine + phosphate [RHEA:10840]
